Glycolysis in Filimonas lacunae

Class: Carbohydrate degradation. Proteins placed by automatic annotation (unreviewed entries).

Sub-pathway: D-glyceraldehyde 3-phosphate and glycerone phosphate from D-glucose
Step 2 of 4: glucose-6-phosphate isomerase (EC 5.3.1.9). Genes: pgi (SAMN05421788_10757, A0A1N7QVD4)
  alpha-D-glucose 6-phosphate = beta-D-fructose 6-phosphate [RHEA:11816]
Step 3 of 4: 6-phosphofructokinase (EC 2.7.1.11). Genes: pfkA (SAMN05421788_105340, A0A1N7QIG4)
  beta-D-fructose 6-phosphate + ATP = beta-D-fructose 1,6-bisphosphate + ADP + H(+) [RHEA:16109]
Step 4 of 4: fructose-bisphosphate aldolase (EC 4.1.2.13). Genes: SAMN05421788_10899 (A0A173ME94)
  beta-D-fructose 1,6-bisphosphate = D-glyceraldehyde 3-phosphate + dihydroxyacetone phosphate [RHEA:14729]

Sub-pathway: D-glyceraldehyde 3-phosphate from glycerone phosphate
Step 1 of 1: triose-phosphate isomerase (EC 5.3.1.1). Genes: tpiA (SAMN05421788_106314, A0A173MFI7)
  D-glyceraldehyde 3-phosphate = dihydroxyacetone phosphate [RHEA:18585]

Sub-pathway: pyruvate from D-glyceraldehyde 3-phosphate
Step 2 of 5: phosphoglycerate kinase (EC 2.7.2.3). Genes: pgk (SAMN05421788_10412, A0A173M9V8)
  (2R)-3-phosphoglycerate + ATP = (2R)-3-phospho-glyceroyl phosphate + ADP [RHEA:14801]
Step 3 of 5: phosphoglycerate mutase (2,3-diphosphoglycerate-dependent) (EC 5.4.2.11); phosphoglycerate mutase (2,3-diphosphoglycerate-independent) (EC 5.4.2.12). Genes: gpmA (SAMN05421788_11039, A0A173M9W4), gpmI (SAMN05421788_104494, A0A173MR49)
  (2R)-2-phosphoglycerate = (2R)-3-phosphoglycerate [RHEA:15901]
Step 4 of 5: phosphopyruvate hydratase (EC 4.2.1.11). Genes: eno (SAMN05421788_1011485, A0A173MQV1)
  (2R)-2-phosphoglycerate = phosphoenolpyruvate + H2O [RHEA:10164]
Step 5 of 5: pyruvate kinase (EC 2.7.1.40). Genes: SAMN05421788_105341 (A0A173MC94)
  pyruvate + ATP = phosphoenolpyruvate + ADP + H(+) [RHEA:18157]
